A KEGG organism pathway
Organism: Streptococcus pantholopis (Prokaryotes > Bacteria > Bacilli > Streptococcus)
Derived from the reference map by orthology, which does not show that the pathway is active here.

[Reaction sequence 1]
1. Pantothenate => D-4'-Phosphopantothenate. ATP + Pantothenate <=> ADP + D-4'-Phosphopantothenate (R03018, EC 2.7.1.33). Catalysed by type I pantothenate kinase: A0O21_04740.
2. D-4'-Phosphopantothenate => (R)-4'-Phosphopantothenoyl-L-cysteine. CTP + D-4'-Phosphopantothenate + L-Cysteine <=> CMP + Diphosphate + (R)-4'-Phosphopantothenoyl-L-cysteine (R04231, EC 6.3.2.5). Catalysed by phosphopantothenate---cysteine ligase (CTP): A0O21_04435.
3. (R)-4'-Phosphopantothenoyl-L-cysteine => Pantetheine 4'-phosphate. (R)-4'-Phosphopantothenoyl-L-cysteine <=> Pantetheine 4'-phosphate + CO2 (R03269, EC 4.1.1.36). Catalysed by phosphopantothenoylcysteine decarboxylase: A0O21_04430.
4. Pantetheine 4'-phosphate <=> Dephospho-CoA. ATP + Pantetheine 4'-phosphate <=> Diphosphate + Dephospho-CoA (R03035, EC 2.7.7.3). Catalysed by pantetheine-phosphate adenylyltransferase: A0O21_06915.
5. Dephospho-CoA => CoA. ATP + Dephospho-CoA <=> ADP + CoA (R00130, EC 2.7.1.24). Catalysed by dephospho-CoA kinase: A0O21_02315.

[Further reactions]
- L-Valine <=> 3-Methyl-2-oxobutanoic acid. L-Valine + 2-Oxoglutarate <=> 3-Methyl-2-oxobutanoic acid + L-Glutamate (R01214, EC 2.6.1.42). Catalysed by branched-chain amino acid aminotransferase: A0O21_05065.
- CoA + Apo-[acyl-carrier protein] => Acyl-carrier protein + Adenosine 3',5'-bisphosphate. CoA + Apo-[acyl-carrier protein] <=> Adenosine 3',5'-bisphosphate + Acyl-carrier protein (R01625, EC 2.7.8.7, 2.7.8.-). Catalysed by holo-[acyl-carrier protein] synthase: A0O21_00920; 4'-phosphopantetheinyl transferase: A0O21_08995.
- Pyruvate => (S)-2-Acetolactate. (S)-2-Acetolactate + CO2 <=> 2 Pyruvate (R00226, EC 2.2.1.6). Catalysed by acetolactate synthase I/II/III large subunit: A0O21_05830, A0O21_07785; acetolactate synthase I/III small subunit: A0O21_07780.
- (S)-2-Acetolactate => (R)-2,3-Dihydroxy-3-methylbutanoate. (R)-2,3-Dihydroxy-3-methylbutanoate + NADP+ <=> (S)-2-Acetolactate + NADPH + H+ (R04439, EC 1.1.1.86). Catalysed by ketol-acid reductoisomerase: A0O21_07775.
- (R)-2,3-Dihydroxy-3-methylbutanoate => 3-Methyl-2-oxobutanoic acid. (R)-2,3-Dihydroxy-3-methylbutanoate <=> 3-Methyl-2-oxobutanoic acid + H2O (R04441, EC 4.2.1.9). Catalysed by dihydroxy-acid dehydratase: A0O21_08500.
- Pantetheine => Pantetheine 4'-phosphate. ATP + Pantetheine <=> ADP + Pantetheine 4'-phosphate (R02971, EC 2.7.1.33). Catalysed by type I pantothenate kinase: A0O21_04740.
- N-((R)-Pantothenoyl)-L-cysteine => (R)-4'-Phosphopantothenoyl-L-cysteine. ATP + N-((R)-Pantothenoyl)-L-cysteine <=> ADP + (R)-4'-Phosphopantothenoyl-L-cysteine (R04391, EC 2.7.1.33). Catalysed by type I pantothenate kinase: A0O21_04740.

Name of this pathway: Pantothenate and CoA biosynthesis - Streptococcus pantholopis
KEGG pathway spat00770
Class: Metabolism > Metabolism of cofactors and vitamins

[Modules complete in this genome]
- Valine/isoleucine biosynthesis, pyruvate => valine / 2-oxobutanoate => isoleucine (M00019)
- Coenzyme A biosynthesis, pantothenate => CoA (M00120)
